EMBL GEMs Pseudospirillum japonicum DSM 7165: NAD Metabolism
Organism: Pseudospirillum japonicum DSM 7165
4 reactions and 3 genes.
The model file names no subsystems; reactions are grouped by the subsystem or pathway that their identifiers have in BiGG, VMH, KEGG or MetaCyc, so a group may be only a fragment of its pathway.

1. Nicotinate-mononucleotide adenylyltransferase (NADS2), EC 6.3.5.1
   ATP + Deamino-NAD+ + L-Glutamine + H2O -> AMP + L-Glutamate + H+ + NAD+ + Diphosphate  (cytosol)
   Genes: WP_093311296.1

2. Nicotinamide ribonucleotide phosphohydrolase (NMNHYD), EC 3.1.3.5
   H2O + NMN -> Phosphate + N Ribosylnicotinamide C11H15N2O5  (cytosol)
   Genes: WP_093308238.1 or WP_093309419.1

3. Nucleotide phosphatase (NP1), EC 2.4.2.1
   H+ + Nicotinate + Alpha-D-Ribose 1-phosphate -> Phosphate + Nicotinate D-ribonucleoside  (cytosol)

4. Nicotinate D-ribonucleotide synthase (ATP) (NICRNS), EC 2.7.1.173
   ATP + Nicotinate D-ribonucleoside -> ADP + H+ + Nicotinate D-ribonucleotide  (cytosol)
   Genes: WP_093308238.1 or WP_093309419.1